Pathway: Chemical carcinogenesis - receptor activation - Mus caroli (Ryukyu mouse)
KEGG pathway mcal05207
Organism: Mus caroli (Ryukyu mouse) (Eukaryotes > Animals > Mammals > Rodents)
Derived from the reference map by orthology, which does not show that the pathway is active here.
Class: Human Diseases > Cancer: overview

Interactions and regulation (reference wiring, genes placed by orthology):
- Nicotine activates Chrna7, Chrna4/Chrnb2, Chrna3/Chrnb4 and Chrna3/Chrnb2.
- Chrna4/Chrnb2 activates Jak2.
- Jak2 activates Stat3.
- Stat3 induces expression of Ikbke and Ccnd1.
- Chrna7 activates Arrb1/Arrb2 and Jak2.
- Arrb1/Arrb2 activates Src.
- Src activates Raf1.
- Raf1 activates Rb1.
- Rb1 has lost its interaction with E2f1.
- E2f1 induces expression of Birc5, Xiap, Cdc6/110304699 [CDC6] and Cdc25a.
- 4-(N-Nitrosomethylamino)-1-(3-pyridyl)-1-butanone activates Chrna7, Chrna4/Chrnb2, Chrna3/Chrnb4 and Chrna3/Chrnb2.
- N'-Nitrosonornicotine activates Chrna7, Chrna4/Chrnb2, Chrna3/Chrnb4 and Chrna3/Chrnb2.
- Calcium cation activates Pik3ca group (Pik3ca, Pik3cd, Pik3cb, Pik3r3, Pik3r2, Pik3r1) and Hras/Kras/Nras.
- Pik3ca group activates Phosphatidylinositol-3,4,5-trisphosphate.
- Phosphatidylinositol-3,4,5-trisphosphate activates Akt3/Akt2/Akt1.
- Akt3/Akt2/Akt1 activates Mtor, Nfkb1/Rela and Birc5.
- Hras/Kras/Nras activates Raf1.
- Raf1 activates Map2k1/Map2k2 by phosphorylation.
- Map2k1/Map2k2 activates Mapk3/Mapk1 by phosphorylation.
- Mapk3/Mapk1 activates Fos, Jun, Myc and Bcl2.
- Serotonin indirectly activates Prkca/Prkcb/Prkcg.
- Prkca/Prkcb/Prkcg activates Raf1.
- Bombesin indirectly activates Prkca/Prkcb/Prkcg.
- L-Adrenaline activates Adrb1/Adrb2/Adrb3.
- Adrb1/Adrb2/Adrb3 activates Gnas/110308334 [GNAS] and Gnai3/Gnai1/Gnai2.
- Gnai3/Gnai1/Gnai2 activates Pik3ca group.
- Akt3/Akt2/Akt1 inhibits Bad by phosphorylation.
- Gnas/110308334 [GNAS] activates Adcy1 group (Adcy1, Adcy2, Adcy3, Adcy4, Adcy5, Adcy6, Adcy7, Adcy8, Adcy9).
- Adcy1 group activates 3',5'-Cyclic AMP.
- 3',5'-Cyclic AMP activates Prkacb/Prkaca.
- Prkacb/Prkaca activates Creb1 group (Creb1, Atf2, Atf4, Creb3l1, Creb3l4, Creb3, Creb3l2, Creb3l3, Creb5, Atf6b) by phosphorylation.
- L-Noradrenaline activates Adrb1/Adrb2/Adrb3.
- Nicotine activates Adrb1/Adrb2/Adrb3 and Chrna9.
- Chrna9 activates Pik3ca group.
- Pik3ca group activates Rps6ka2 group (Rps6ka2, Rps6ka6, Rps6ka3, Rps6ka1).
- Akt3/Akt2/Akt1 activates Esr1/Esr2 by phosphorylation.
- Rps6ka2 group activates Esr1/Esr2.
- 4-(N-Nitrosomethylamino)-1-(3-pyridyl)-1-butanone activates Adrb1/Adrb2/Adrb3 and Chrna9.
- Bisphenol A activates Esr1/Esr2.
- Esr1/Esr2 activates Src.
- Src activates Hras/Kras/Nras.
- Mapk3/Mapk1 activates Esr1/Esr2 by phosphorylation.
- Estradiol-17beta activates Esr1/Esr2.
- Bisphenol A activates Egfr.
- Egfr activates Grb2.
- Grb2 activates Sos2/Sos1.
- Sos2/Sos1 activates Hras/Kras/Nras.
- The complex of Vdr/Fos/Jun + Esr1/Esr2 induces expression of Chrna9 and Ccnd3.
- Arsenite/Sodium arsenite activates Egfr.
- Egfr activates Pik3ca group.
- Akt3/Akt2/Akt1 indirectly activates Mtor.
- Mtor inhibits Eif4ebp1/110305658 [EIF4EBP1] by phosphorylation.
- Mtor activates Rps6kb2/Rps6kb1 by phosphorylation.
- Progesterone activates Paqr7/Paqr8/Paqr5, Pgr and Ar.
- Paqr7/Paqr8/Paqr5 activates Pik3ca group.
- Medroxyprogesterone acetate activates Paqr7/Paqr8/Paqr5, the complex of Pgr + Src, Pgr and Ar.
- The complex of Pgr + Src activates Pik3ca group and Grb2.
- Pgr induces expression of Ccnd1, Tnfsf11, Stat5b/110304461 [STAT5A], Bcl6, Klf5, Klf4, Wnt1, Notch2 and Jag1.
- Esr1/Esr2 induces expression of Egf, Fgf8 group (Fgf8, Fgf16, Fgf7, Fgf5, Fgf6, Fgf4, Fgf3, Fgf20, Fgf22, Fgf18, Fgf10, Fgf17, Fgf9) and Dll1/Dll4/Dll3.
- 2,3,7,8-Tetrachlorodibenzodioxin activates Ahr.
- Benzo[a]pyrene activates Ahr.
- Hexachlorobenzene activates Ahr.
- 3,3',4,4',5-Pentachlorobiphenyl activates Ahr.
- DDT activates Nr1i3.
- The complex of Ahr + Arnt induces expression of Cyp1a1, Cyp1b1, Ephx1 group (Ephx1, Ephx2, Ephx3, Ephx4), Gsto1 group (Gsto1, Gstm3, Gstm4, Mgst2, Mgst3, Mgst1, Gstt2b, 110284504 [GST], 110285529 [GST], 110288966 [GST], 110291409 [GST], 110291410 [GST], 110291412 [GST], 110291414 [GST], 110291415 [GST], 110291416 [GST], 110301652 [GST], 110301653 [GST], 110301654 [GST], 110302042 [GST], 110302372 [GST], 110303140 [GST], 110303153 [GST], 110303154 [GST]), 110283898 [UGT] group (110283898 [UGT], 110288078 [UGT], 110288413 [UGT], 110288611 [UGT], 110288988 [UGT], 110288989 [UGT], 110288990 [UGT], 110288991 [UGT], 110293925 [UGT], 110293926 [UGT], 110294338 [UGT], 110295246 [UGT], 110295248 [UGT], 110295249 [UGT], 110308636 [UGT]) and 110288440 [CYP2B] group (110288440 [CYP2B], 110288965 [CYP2B], 110297861 [CYP2B], 110298448 [CYP2B], 110298729 [CYP2B], 110298847 [CYP2B]).
- Bis(2-ethylhexyl)phthalate activates Ppara.
- Di(2-ethylhexyl) adipate activates Ppara.
- Nafenopin activates Ppara.
- Clofibrate activates Ppara.
- Phenobarbital activates Nr1i3.
- Gemfibrozil activates Ppara.
- Trichloroacetate activates Ppara.
- The complex of Nr1i3 + Rxra/Rxrb/Rxrg induces expression of 110288440 [CYP2B] group, 110287807 [CYP3A] group (110287807 [CYP3A], 110288178 [CYP3A], 110294273 [CYP3A], 110294771 [CYP3A]) and Cyp1a1/Cyp1a2.
- Ppara binds Rxra/Rxrb/Rxrg.

Genes:
- 110283898: glucuronosyltransferase [K00699; EC 2.4.1.17]
- 110288078: glucuronosyltransferase [K00699; EC 2.4.1.17]
- 110288413: glucuronosyltransferase [K00699; EC 2.4.1.17]
- 110288611: glucuronosyltransferase [K00699; EC 2.4.1.17]
- 110288988: glucuronosyltransferase [K00699; EC 2.4.1.17]
- 110288989: glucuronosyltransferase [K00699; EC 2.4.1.17]
- 110288990: glucuronosyltransferase [K00699; EC 2.4.1.17]
- 110288991: glucuronosyltransferase [K00699; EC 2.4.1.17]
- 110293925: glucuronosyltransferase [K00699; EC 2.4.1.17]
- 110293926: glucuronosyltransferase [K00699; EC 2.4.1.17]
- 110294338: glucuronosyltransferase [K00699; EC 2.4.1.17]
- 110295246: glucuronosyltransferase [K00699; EC 2.4.1.17]
- 110295248: glucuronosyltransferase [K00699; EC 2.4.1.17]
- 110295249: glucuronosyltransferase [K00699; EC 2.4.1.17]
- 110308636: glucuronosyltransferase [K00699; EC 2.4.1.17]
- 110284504: glutathione S-transferase [K00799; EC 2.5.1.18]
- Gsto1 (110285527): glutathione S-transferase omega-1 [K00799; EC 2.5.1.18]
- 110285529: glutathione S-transferase [K00799; EC 2.5.1.18]
- 110288966: glutathione S-transferase [K00799; EC 2.5.1.18]
- Gstm3 (110290673): glutathione S-transferase Mu 3 [K00799; EC 2.5.1.18]
- 110291409: glutathione S-transferase [K00799; EC 2.5.1.18]
- 110291410: glutathione S-transferase [K00799; EC 2.5.1.18]
- 110291412: glutathione S-transferase [K00799; EC 2.5.1.18]
- 110291414: glutathione S-transferase [K00799; EC 2.5.1.18]
- 110291415: glutathione S-transferase [K00799; EC 2.5.1.18]
- 110291416: glutathione S-transferase [K00799; EC 2.5.1.18]
- Gstm4 (110291417): glutathione S-transferase [K00799; EC 2.5.1.18]
- Mgst2 (110291754): microsomal glutathione S-transferase 2 [K00799; EC 2.5.1.18]
- Mgst3 (110294358): microsomal glutathione S-transferase 3 [K00799; EC 2.5.1.18]
- Mgst1 (110296158): microsomal glutathione S-transferase 1 isoform X1 [K00799; EC 2.5.1.18]
- 110301652: glutathione S-transferase [K00799; EC 2.5.1.18]
- 110301653: glutathione S-transferase [K00799; EC 2.5.1.18]
- 110301654: glutathione S-transferase [K00799; EC 2.5.1.18]
- 110302042: glutathione S-transferase [K00799; EC 2.5.1.18]
- 110302372: glutathione S-transferase [K00799; EC 2.5.1.18]
- 110303140: glutathione S-transferase [K00799; EC 2.5.1.18]
- Gstt2b (110303152): glutathione S-transferase [K00799; EC 2.5.1.18]
- 110303153: glutathione S-transferase [K00799; EC 2.5.1.18]
- 110303154: glutathione S-transferase [K00799; EC 2.5.1.18]
- Pik3ca (110290798): phosphatidylinositol 4,5-bisphosphate 3-kinase catalytic subunit alpha isoform [K00922; EC 2.7.1.153]
- Pik3cd (110292183): phosphatidylinositol 4,5-bisphosphate 3-kinase catalytic subunit delta isoform isoform X1 [K00922; EC 2.7.1.153]
- Pik3cb (110301355): phosphatidylinositol 4,5-bisphosphate 3-kinase catalytic subunit beta isoform [K00922; EC 2.7.1.153]
- Ephx1 (110290857): epoxide hydrolase 1 [K01253; EC 3.3.2.9]
- Bad (110285481): bcl2-associated agonist of cell death isoform X1 [K02158]
- Bcl2 (110302433): apoptosis regulator Bcl-2 [K02161]
- Cdc6 (110304557): cell division control protein 6 [K02213]
- 110304699: cell division control protein 6 [K02213]
- Nfkb1 (110291231): nuclear factor NF-kappa-B p105 subunit isoform X1 [K02580]
- Pik3r3 (110292624): phosphatidylinositol 3-kinase regulatory subunit gamma [K02649]
- Pik3r2 (110299855): phosphatidylinositol 3-kinase regulatory subunit beta isoform X1 [K02649]
- Pik3r1 (110308009): phosphatidylinositol 3-kinase regulatory subunit alpha isoform X1 [K02649]
- Prkca (110304357): protein kinase C alpha type [K02677; EC 2.7.11.13]
- Hras (110297313): GTPase HRas isoform X2 [K02833]
- Sos2 (110306968): son of sevenless homolog 2 isoform X1 [K03099]
- Sos1 (110312423): son of sevenless homolog 1 [K03099]
- Wnt1 (110310964): proto-oncogene Wnt-1 [K03209]
- Hsp90ab1 (110283647): heat shock protein HSP 90-beta [K04079]
- Hsp90aa1 (110307130): heat shock protein HSP 90-alpha [K04079]
- 110312679: LOW QUALITY PROTEIN: heat shock protein HSP 90-alpha-like [K04079]
- Adrb1 (110285631): beta-1 adrenergic receptor [K04141]
- Adrb2 (110285060): beta-2 adrenergic receptor [K04142]
- Adrb3 (110300707): beta-3 adrenergic receptor [K04143]
- Cacna1a (110299941): voltage-dependent P/Q-type calcium channel subunit alpha-1A isoform X1 [K04344]
- Prkacb (110290795): cAMP-dependent protein kinase catalytic subunit beta isoform X2 [K04345; EC 2.7.11.11]
- Prkaca (110300173): cAMP-dependent protein kinase catalytic subunit alpha isoform X1 [K04345; EC 2.7.11.11]
- Egf (110291005): pro-epidermal growth factor isoform X1 [K04357]
- Fgf8 (110285629): fibroblast growth factor 8 isoform X1 [K04358]
- Fgf16 (110287226): fibroblast growth factor 16 [K04358]
- Fgf7 (110289950): fibroblast growth factor 7 [K04358]
- Fgf5 (110295342): fibroblast growth factor 5 isoform X1 [K04358]
- Fgf6 (110296943): fibroblast growth factor 6 [K04358]
- Fgf4 (110299316): fibroblast growth factor 4 [K04358]
- Fgf3 (110299386): fibroblast growth factor 3 [K04358]
- Fgf20 (110300580): fibroblast growth factor 20 [K04358]
- Fgf22 (110303818): fibroblast growth factor 22 isoform X1 [K04358]
- Fgf18 (110305760): fibroblast growth factor 18 [K04358]
- Fgf10 (110308330): fibroblast growth factor 10 [K04358]
- Fgf17 (110308847): fibroblast growth factor 17 isoform X1 [K04358]
- Fgf9 (110309422): fibroblast growth factor 9 [K04358]
- Egfr (110304228): epidermal growth factor receptor isoform X1 [K04361; EC 2.7.10.1]
- Grb2 (110304772): growth factor receptor-bound protein 2 isoform X1 [K04364]
- Raf1 (110296919): RAF proto-oncogene serine/threonine-protein kinase isoform X1 [K04366; EC 2.7.11.1]
- Map2k1 (110301502): dual specificity mitogen-activated protein kinase kinase 1 [K04368; EC 2.7.12.2]
- Map2k2 (110303196): dual specificity mitogen-activated protein kinase kinase 2 isoform X1 [K04369; EC 2.7.12.2]
- Mapk3 (110297836): mitogen-activated protein kinase 3 [K04371; EC 2.7.11.24]
- Mapk1 (110311382): mitogen-activated protein kinase 1 [K04371; EC 2.7.11.24]
- Rps6ka2 (110283921): ribosomal protein S6 kinase alpha-2 isoform X1 [K04373; EC 2.7.11.1]
- Rps6ka6 (110286610): ribosomal protein S6 kinase alpha-6 isoform X2 [K04373; EC 2.7.11.1]
- Rps6ka3 (110286617): ribosomal protein S6 kinase alpha-3 isoform X1 [K04373; EC 2.7.11.1]
- Rps6ka1 (110293427): ribosomal protein S6 kinase alpha-1 [K04373; EC 2.7.11.1]
- Atf4 (110310868): cyclic AMP-dependent transcription factor ATF-4 [K04374]
- Myc (110310583): myc proto-oncogene protein [K04377]
- Fos (110307063): proto-oncogene c-Fos [K04379]
- Arrb1 (110298318): beta-arrestin-1 isoform X3 [K04439]
- Arrb2 (110304234): beta-arrestin-2 isoform X2 [K04439]
- Jak2 (110285435): tyrosine-protein kinase JAK2 [K04447; EC 2.7.10.2]
- Jun (110292423): transcription factor AP-1 [K04448]
- Atf2 (110286367): cyclic AMP-dependent transcription factor ATF-2 isoform X1 [K04450]
- Akt3 (110294471): RAC-gamma serine/threonine-protein kinase isoform X1 [K04456; EC 2.7.11.1]
- Akt2 (110297609): RAC-beta serine/threonine-protein kinase [K04456; EC 2.7.11.1]
- Akt1 (110307022): RAC-alpha serine/threonine-protein kinase isoform X1 [K04456; EC 2.7.11.1]
- Ccnd1 (110298189): G1/S-specific cyclin-D1 isoform X1 [K04503]
- Gnai3 (110290775): guanine nucleotide-binding protein G(k) subunit alpha [K04630]
- Gnai1 (110294623): guanine nucleotide-binding protein G(i) subunit alpha-1 [K04630]
- Gnai2 (110301809): guanine nucleotide-binding protein G(i) subunit alpha-2 [K04630]
- Gnas (110308282): guanine nucleotide-binding protein G(s) subunit alpha isoforms XLas isoform X1 [K04632]
- 110308334: neuroendocrine secretory protein 55 [K04632]
- Rps6kb2 (110285417): ribosomal protein S6 kinase beta-2 isoform X1 [K04688; EC 2.7.11.1]
- Rps6kb1 (110304919): ribosomal protein S6 kinase beta-1 isoform X1 [K04688; EC 2.7.11.1]
- Stat3 (110306201): signal transducer and activator of transcription 3 isoform X1 [K04692]
- Xiap (110286671): E3 ubiquitin-protein ligase XIAP isoform X1 [K04725; EC 2.3.2.27]
- Rela (110285703): transcription factor p65 [K04735]
- Chrna3 (110301201): nicotinic acetylcholine receptor alpha-3 [K04805]
- Chrna4 (110290197): nicotinic acetylcholine receptor alpha-4 [K04806]
- Chrna7 (110298419): neuronal acetylcholine receptor subunit alpha-7 isoform X1 [K04809]
- Chrna9 (110295193): nicotinic acetylcholine receptor alpha-9 [K04810]
- Chrnb2 (110291800): nicotinic acetylcholine receptor beta-2 [K04813]
- Chrnb4 (110301841): nicotinic acetylcholine receptor beta-4 [K04815]
- Cacna1b (110289304): voltage-dependent N-type calcium channel subunit alpha-1B isoform X5 [K04849]
- Cacna1c (110295755): voltage-dependent calcium channel L type alpha-1C [K04850]
- Cacna1d (110309492): voltage-dependent L-type calcium channel subunit alpha-1D isoform X1 [K04851]
- Cacna1f (110286673): voltage-dependent L-type calcium channel subunit alpha-1F [K04853]
- Cacna1s (110296075): voltage-dependent L-type calcium channel subunit alpha-1S [K04857]
- Vegfa (110284402): vascular endothelial growth factor A isoform X1 [K05448]
- Tnfsf11 (110309649): tumor necrosis factor ligand superfamily member 11 isoform X1 [K05473]
- Src (110310031): proto-oncogene tyrosine-protein kinase Src isoform X1 [K05704; EC 2.7.10.2]
- Creb1 (110285614): cyclic AMP-responsive element-binding protein 1 isoform X2 [K05870]
- Dll1 (110283771): delta [K06051]
- Dll4 (110284642): delta [K06051]
- Dll3 (110298934): delta [K06051]
- Jag1 (110310272): protein jagged-1 [K06052]
- Rb1 (110309179): retinoblastoma-associated protein [K06618]
- Cdc25a (110301556): M-phase inducer phosphatase 1 isoform X1 [K06645; EC 3.1.3.48]
- Mtor (110292680): serine/threonine-protein kinase mTOR [K07203; EC 2.7.11.1]
- Eif4ebp1 (110300284): eukaryotic translation initiation factor 4E-binding protein 1 [K07205]
- 110305658: eukaryotic translation initiation factor 4E binding protein 1 [K07205]
- Ikbke (110301565): inhibitor of nuclear factor kappa-B kinase subunit epsilon isoform X1 [K07211; EC 2.7.11.10]
- Ppara (110310427): peroxisome proliferator-activated receptor alpha [K07294]
- Cyp1a1 (110301270): cytochrome P450 family 1 subfamily A1 [K07408; EC 1.14.14.1]
- Cyp1a2 (110301271): cytochrome P450 1A2 [K07409; EC 1.14.14.1]
- Cyp1b1 (110312728): cytochrome P450 family 1 subfamily B1 [K07410; EC 1.14.14.1]
- 110288440: cytochrome P450 family 2 subfamily B [K07412; EC 1.14.14.1]
- 110288965: cytochrome P450 family 2 subfamily B [K07412; EC 1.14.14.1]
- 110297861: cytochrome P450 family 2 subfamily B [K07412; EC 1.14.14.1]
- 110298448: cytochrome P450 family 2 subfamily B [K07412; EC 1.14.14.1]
- 110298729: cytochrome P450 family 2 subfamily B [K07412; EC 1.14.14.1]
- 110298847: cytochrome P450 family 2 subfamily B [K07412; EC 1.14.14.1]
- 110287807: cytochrome P450 family 3 subfamily A [K07424; EC 1.14.14.1]
- 110288178: cytochrome P450 family 3 subfamily A [K07424; EC 1.14.14.1]
- 110294273: cytochrome P450 family 3 subfamily A [K07424; EC 1.14.14.1]
- 110294771: cytochrome P450 family 3 subfamily A [K07424; EC 1.14.14.1]
- Kras (110296194): GTPase KRas isoform X1 [K07827]
- Nras (110290873): GTPase NRas [K07828]
- Adcy1 (110305998): adenylate cyclase type 1 [K08041; EC 4.6.1.1]
- Adcy2 (110307661): adenylate cyclase type 2 [K08042; EC 4.6.1.1]
- Adcy3 (110306494): adenylate cyclase type 3 isoform X2 [K08043; EC 4.6.1.1]
- Adcy4 (110309267): adenylate cyclase type 4 [K08044; EC 4.6.1.1]
- Adcy5 (110311373): adenylate cyclase type 5 [K08045; EC 4.6.1.1]
- Adcy6 (110310126): adenylate cyclase type 6 isoform X5 [K08046; EC 4.6.1.1]
- Adcy7 (110299719): adenylate cyclase type 7 isoform X1 [K08047; EC 4.6.1.1]
- Adcy8 (110310371): adenylate cyclase type 8 isoform X1 [K08048; EC 4.6.1.1]
- Adcy9 (110311555): adenylate cyclase type 9 isoform X2 [K08049; EC 4.6.1.1]
- Rxra (110308122): retinoic acid receptor RXR-alpha isoform X1 [K08524]
- Rxrb (110312146): retinoic acid receptor RXR-beta isoform X3 [K08525]
- Rxrg (110290588): retinoic acid receptor RXR-gamma isoform X1 [K08526]
- Vdr (110310549): vitamin D3 receptor [K08539]
- Nr1i3 (110305235): nuclear receptor subfamily 1 group I member 3 isoform X1 [K08541]
- Esr1 (110303039): estrogen receptor isoform X1 [K08550]
- Esr2 (110307047): estrogen receptor beta isoform X1 [K08551]
- Pgr (110301974): progesterone receptor isoform X3 [K08556]
- Ar (110286861): androgen receptor [K08557]
- Ephx2 (110309184): bifunctional epoxide hydrolase 2 [K08726; EC 3.3.2.10, 3.1.3.76]
- Birc5 (110305684): baculoviral IAP repeat-containing protein 5 [K08731]
- Creb5 (110296203): cyclic AMP-responsive element-binding protein 5 isoform X1 [K09047]
- Creb3l1 (110289497): cyclic AMP-responsive element-binding protein 3-like protein 1 isoform X2 [K09048]
- Creb3l4 (110291408): cyclic AMP-responsive element-binding protein 3-like protein 4 [K09048]
- Creb3 (110292754): cyclic AMP-responsive element-binding protein 3 [K09048]
- Creb3l2 (110296066): cyclic AMP-responsive element-binding protein 3-like protein 2 isoform X1 [K09048]
- Creb3l3 (110303337): cyclic AMP-responsive element-binding protein 3-like protein 3 [K09048]
- Atf6b (110312537): cyclic AMP-dependent transcription factor ATF-6 beta [K09049]
- Ahr (110306716): aryl hydrocarbon receptor [K09093]
- Arnt (110290783): aryl hydrocarbon receptor nuclear translocator isoform X1 [K09097]
- Klf5 (110309305): Krueppel-like factor 5 isoform X1 [K09206]
- Hsp90b1 (110302810): endoplasmin [K09487]
- Ccnd3 (110312516): G1/S-specific cyclin-D3 [K10152]
- 110304461: signal transducer and activator of transcription 5A [K11223]
- Stat5b (110306026): signal transducer and activator of transcription 5B [K11224]
- Kpnb1 (110305761): importin subunit beta-1 [K14293]
- Kpna6 (110292722): importin subunit alpha-7 isoform X1 [K15042]
- 110286731: LOW QUALITY PROTEIN: importin subunit alpha-1-like [K15043]
- Kpna7 (110295366): LOW QUALITY PROTEIN: importin subunit alpha-8 [K15043]
- Kpna2 (110305103): importin subunit alpha-1 [K15043]
- Bcl6 (110311606): B-cell lymphoma 6 protein [K15618]
- Ptges3 (110303236): cytosolic prostaglandin-E synthase [K15730; EC 5.3.99.3]
- E2f1 (110289983): transcription factor E2F1 [K17454]
- Aip (110285233): AH receptor-interacting protein [K17767]
- Aipl1 (110305825): AH receptor-interacting protein [K17767]
- Klf4 (110292629): Krueppel-like factor 4 [K17846]
- Fgf2 (110291557): fibroblast growth factor 2 [K18497]
- Prkcb (110297826): protein kinase C beta type isoform X1 [K19662; EC 2.7.11.13]
- Prkcg (110297763): protein kinase C gamma type [K19663; EC 2.7.11.13]
- Notch2 (110290735): neurogenic locus notch homolog protein 2 isoform X1 [K20994]
- Ephx3 (110284324): epoxide hydrolase 3 [K22368; EC 3.3.2.10]
- Ephx4 (110295426): epoxide hydrolase 4 [K22369; EC 3.3.-.-]
- Kpna4 (110291204): importin subunit alpha-4/3 [K23583]
- Kpna3 (110309074): importin subunit alpha-4/3 [K23583]
- Kpna1 (110311589): importin subunit alpha-5 [K23940]
- Paqr7 (110293562): membrane progestin receptor alpha [K25039]
- Paqr8 (110293193): membrane progestin receptor beta [K25040]
- Paqr5 (110301738): membrane progestin receptor gamma [K25041]
